Lrrc8c
Organism: Rattus norvegicus (translated from human by orthology)
Evidence: text mining, prediction, high-throughput screens or automatic expansion of pathway diagrams; not curated as such by hand
Identifier: Q498T9
Protein name: Volume-regulated anion channel subunit LRRC8C

Text-mined or predicted regulation:
Tal1 regulates transcription of Lrrc8c [ARACNe-GTEx, PAZAR, DoRothEA confidence D; PMID 21795385]
Transcription factors without a cited paper, each regulates transcription of Lrrc8c: A0A8I5ZMQ8, A6KC47, E2f4, Egr1, Esr1, Fos, Foxa1, Gata2, Gata3, Tfap2c, Zfp263 [PAZAR, DoRothEA confidence D]; A6JDG0, Klf1 [ReMap, DoRothEA confidence D]; Ets1 [ARACNe-GTEx, PAZAR, DoRothEA confidence D]